Chromatin organisation > post-translational histone modification > histone acetylation > NuA4 histone acetyltransferase complex > Piccolo module > methylation reader component ING1
Beta vulgaris subsp. vulgaris, MapMan bin assignment (MapMan store resource 534)

Identifier: 12.3.2.1.1.4
Parent bin: Chromatin organisation > post-translational histone modification > histone acetylation > NuA4 histone acetyltransferase complex > Piccolo module

Genes assigned to this bin (2):
- bv2_024140_qpfw
- bv3_056270_wimf
